Pathway: Alanine, aspartate and glutamate metabolism - Streptococcus ferus
KEGG pathway sfer00250
Organism: Streptococcus ferus (Prokaryotes > Bacteria > Bacilli > Streptococcus)
Genes are placed on KEGG's reference pathway by orthology. The organism may not use every step.
Class: Metabolism > Amino acid metabolism

Reactions:
- Succinate semialdehyde => Succinate. Succinate semialdehyde + NAD+ + H2O <=> Succinate + NADH + H+ (R00713, EC 1.2.1.16). Catalysed by succinate-semialdehyde dehydrogenase / glutarate-semialdehyde dehydrogenase: gabD1 (NCTC12278_00067).
- Succinate semialdehyde => Succinate. Succinate semialdehyde + NADP+ + H2O <=> Succinate + NADPH + H+ (R00714, EC 1.2.1.16, 1.2.1.79). Catalysed by succinate-semialdehyde dehydrogenase / glutarate-semialdehyde dehydrogenase: gabD1.
- L-Glutamate <=> Ammonia + 2-Oxoglutarate. L-Glutamate + NADP+ + H2O <=> 2-Oxoglutarate + Ammonia + NADPH + H+ (R00248, EC 1.4.1.13, 1.4.1.4). Catalysed by glutamate dehydrogenase (NADP+): gdhA (NCTC12278_01067); glutamate synthase (NADPH) large chain: gltB (NCTC12278_01676); glutamate synthase (NADPH) small chain: gltD (NCTC12278_01675).
- L-Glutamine + 2-Oxoglutarate => L-Glutamate. 2 L-Glutamate + NADP+ <=> L-Glutamine + 2-Oxoglutarate + NADPH + H+ (R00114, EC 1.4.1.13). Catalysed by glutamate synthase (NADPH) large chain: gltB; glutamate synthase (NADPH) small chain: gltD.
- L-Glutamate => L-Glutamine. ATP + L-Glutamate + Ammonia <=> ADP + Orthophosphate + L-Glutamine (R00253, EC 6.3.1.2). Catalysed by glutamine synthetase: glnA (NCTC12278_01677).
- L-Glutamine => Ammonia + L-Glutamate. L-Glutamine + H2O <=> L-Glutamate + Ammonia (R00256, EC 6.3.5.5). Catalysed by carbamoyl-phosphate synthase large subunit: carB (NCTC12278_01095); carbamoyl-phosphate synthase small subunit: pyrA (NCTC12278_01103).
- L-Glutamine => Carbamoyl phosphate. 2 ATP + L-Glutamine + HCO3- + H2O <=> 2 ADP + Orthophosphate + L-Glutamate + Carbamoyl phosphate (R00575, EC 6.3.5.5). Catalysed by carbamoyl-phosphate synthase large subunit: carB; carbamoyl-phosphate synthase small subunit: pyrA.
- L-Glutamine => D-Glucosamine 6-phosphate. L-Glutamine + D-Fructose 6-phosphate <=> L-Glutamate + D-Glucosamine 6-phosphate (R00768, EC 2.6.1.16). Catalysed by glutamine---fructose-6-phosphate transaminase (isomerizing): glmS (NCTC12278_00849).
- L-Glutamine => 5-Phosphoribosylamine. 5-Phosphoribosylamine + Diphosphate + L-Glutamate <=> L-Glutamine + 5-Phospho-alpha-D-ribose 1-diphosphate + H2O (R01072, EC 2.4.2.14). Catalysed by amidophosphoribosyltransferase: purF (NCTC12278_00046).
- L-Alanine <=> Pyruvate. L-Alanine + 2-Oxoglutarate <=> Pyruvate + L-Glutamate (R00258, EC 2.6.1.2). Catalysed by alanine-synthesizing transaminase: aspC_2 (NCTC12278_01606).
- Pyruvate => L-Alanine. L-Alanine + NAD+ + H2O <=> Pyruvate + Ammonia + NADH + H+ (R00396, EC 1.4.1.1). Catalysed by alanine dehydrogenase: ald2 (NCTC12278_00688).
- L-Asparagine => L-Aspartate. L-Asparagine + H2O <=> L-Aspartate + Ammonia (R00485, EC 3.5.1.1). Catalysed by L-asparaginase: ansB (NCTC12278_01609).
- L-Asparagine => 2-Oxosuccinamate. L-Asparagine + 2-Oxo acid <=> 2-Oxosuccinamate + L-Amino acid (R01346, EC 2.6.1.14). Catalysed by asparagine---oxo-acid transaminase: aspB (NCTC12278_01286).
- L-Aspartate => N6-(1,2-Dicarboxyethyl)-AMP. GTP + IMP + L-Aspartate <=> GDP + Orthophosphate + N6-(1,2-Dicarboxyethyl)-AMP (R01135, EC 6.3.4.4). Catalysed by adenylosuccinate synthase: purA (NCTC12278_01784).
- N6-(1,2-Dicarboxyethyl)-AMP => Fumarate. N6-(1,2-Dicarboxyethyl)-AMP <=> Fumarate + AMP (R01083, EC 4.3.2.2). Catalysed by adenylosuccinate lyase: purB (NCTC12278_00059).
- L-Aspartate => N-Carbamoyl-L-aspartate. Carbamoyl phosphate + L-Aspartate <=> Orthophosphate + N-Carbamoyl-L-aspartate (R01397, EC 2.1.3.2). Catalysed by aspartate carbamoyltransferase catalytic subunit: pyrB (NCTC12278_01104).
- L-Aspartate => N-(L-Arginino)succinate. ATP + L-Citrulline + L-Aspartate <=> AMP + Diphosphate + N-(L-Arginino)succinate (R01954, EC 6.3.4.5). Catalysed by argininosuccinate synthase: argG (NCTC12278_01709).
- N-(L-Arginino)succinate => Fumarate. N-(L-Arginino)succinate <=> Fumarate + L-Arginine (R01086, EC 4.3.2.1). Catalysed by argininosuccinate lyase: argH (NCTC12278_01708).
